Carbohydrate-active enzymes of one genome, by CAZy family (locus or protein name [GenBank protein]).
Glycoside Hydrolases (GH) in 3 proteins

GH13
  K6988_00775 [UBX99485.1]
GH33
  K6988_00215 [UBX99392.1]
GH65
  K6988_00780 [UBX99486.1]

Name of this entry: Mycoplasmopsis synoviae G3.